Methionine biosynthesis in Pannonibacter phragmitetus 31801

Genome GCF_001484065.1 (Alphaproteobacteria); 8 of 10 orthologous groups present.

- ThrA, Homoserine dehydrogenase (COG0460; EC 1.1.1.3): APZ00_RS16430 (WP_050472776.1, 442 aa)
  (1) L-homoserine + NAD(+) = L-aspartate 4-semialdehyde + NADH + H(+). (2) L-homoserine + NADP(+) = L-aspartate 4-semialdehyde + NADPH + H(+)
- MetC, Cystathionine gamma-synthase (COG0626; EC 2.5.1.48): APZ00_RS00390 (WP_058897735.1, 400 aa), APZ00_RS16115 (WP_058899519.1, 390 aa), APZ00_RS20730 (WP_058900077.1, 388 aa), APZ00_RS24575 (WP_058900976.1, 391 aa)
  O-succinyl-L-homoserine + L-cysteine = L,L-cystathionine + succinate + H(+)
- MET2, Homoserine O-acetyltransferase (COG2021; EC 2.3.1.31): APZ00_RS07450 (WP_205630966.1, 416 aa)
  L-homoserine + acetyl-CoA = O-acetyl-L-homoserine + CoA
- MET17, O-acetylhomoserine sulfhydrylase (COG2873; EC 2.5.1.49): APZ00_RS21905 (WP_058900209.1, 429 aa)
  O-acetyl-L-homoserine + methanethiol = L-methionine + acetate + H(+)
- MetE, Methionine synthase II (cobalamin-independent) (COG0620; EC 2.1.1.14): APZ00_RS23905 (WP_058900457.1, 791 aa)
  5-methyltetrahydropteroyltri-L-glutamate + L-homocysteine = tetrahydropteroyltri-L-glutamate + L-methionine
- MetH1, Methionine synthase I (cobalamin-dependent), methyltransferase domain (COG0646; EC 2.1.1.13): APZ00_RS14215 (WP_205630884.1, 1242 aa)
  (6S)-5-methyl-5,6,7,8-tetrahydrofolate + L-homocysteine = (6S)-5,6,7,8-tetrahydrofolate + L-methionine
- MetH2, Methionine synthase I, cobalamin-binding domain (COG1410; EC 2.1.1.13): APZ00_RS14215 (WP_205630884.1, 1242 aa)
  (6S)-5-methyl-5,6,7,8-tetrahydrofolate + L-homocysteine = (6S)-5,6,7,8-tetrahydrofolate + L-methionine
- MetK, S-adenosylmethionine synthetase (COG0192; EC 2.5.1.6): APZ00_RS05060 (WP_050473470.1, 390 aa)
  L-methionine + ATP + H2O = S-adenosyl-L-methionine + phosphate + diphosphate
Not found in this genome: MetA (COG1897), MetK2 (COG1812)
